Biotin biosynthesis in Buchnera aphidicola (Schlechtendalia chinensis)

Class: Cofactor biosynthesis. Proteins placed by automatic annotation (unreviewed entries).

Sub-pathway: 7,8-diaminononanoate from 8-amino-7-oxononanoate (SAM route)
Step 1 of 1: adenosylmethionine--8-amino-7-oxononanoate transaminase (EC 2.6.1.62). Genes: bioA (XW81_01365, A0A172WDJ6)
  (8S)-8-amino-7-oxononanoate + S-adenosyl-L-methionine = S-adenosyl-4-methylsulfanyl-2-oxobutanoate + (7R,8S)-7,8-diammoniononanoate [RHEA:16861]

Sub-pathway: biotin from 7,8-diaminononanoate
Step 2 of 2: biotin synthase (EC 2.8.1.6). Genes: bioB (XW81_01360, A0A172WDN8)
  (4R,5S)-dethiobiotin + (sulfur carrier)-SH + 2 reduced [2Fe-2S]-[ferredoxin] + 2 S-adenosyl-L-methionine = (sulfur carrier)-H + biotin + 2 5'-deoxyadenosine + 2 L-methionine + 2 oxidized [2Fe-2S]-[ferredoxin] [RHEA:22060]

Not placed at a step:
Member: enoyl-[acyl-carrier-protein] reductase (NADH) (EC 1.3.1.9). Genes: XW81_01245 (A0A172WDJ3)
  a 2,3-saturated acyl-[ACP] + NAD(+) = a (2E)-enoyl-[ACP] + NADH + H(+) [RHEA:10240]
Member: pimeloyl-[acyl-carrier protein] methyl ester esterase (EC 3.1.1.85). Genes: bioH (XW81_02500, A0A172WE71)
  6-carboxyhexanoyl-[ACP] methyl ester + H2O = 6-carboxyhexanoyl-[ACP] + methanol + H(+) [RHEA:42700]
